Organism: Maribacter cobaltidurans. Proteins placed by automatic annotation (unreviewed entries).

Sub-pathway: glutaryl-CoA from L-lysine
Step 6 of 6: dihydrolipoyllysine-residue succinyltransferase (EC 2.3.1.61). Genes: CJ263_04475 (A0A223V2A8)
  N(6)-[(R)-dihydrolipoyl]-L-lysyl-[protein] + succinyl-CoA = N(6)-[(R)-S(8)-succinyldihydrolipoyl]-L-lysyl-[protein] + CoA [RHEA:15213]

Pathway: L-lysine degradation via saccharopine pathway (amino-acid degradation) in Maribacter cobaltidurans.
